NAD(+) biosynthesis in Lingula anatina

Class: Cofactor biosynthesis. Proteins placed by automatic annotation (unreviewed entries).

Sub-pathway: nicotinamide D-ribonucleotide from 5-phospho-alpha-D-ribose 1-diphosphate and nicotinamide
Step 1 of 1: nicotinamide phosphoribosyltransferase (EC 2.4.2.12). Genes: LOC106177084 (A0A1S3JY31)
  beta-nicotinamide D-ribonucleotide + diphosphate = 5-phospho-alpha-D-ribose 1-diphosphate + nicotinamide + H(+) [RHEA:16149]

Sub-pathway: nicotinate D-ribonucleotide from nicotinate
Step 1 of 1: nicotinate phosphoribosyltransferase (EC 6.3.4.21). Genes: LOC106150496 (A0A1S3GZZ9)
  5-phospho-alpha-D-ribose 1-diphosphate + nicotinate + ATP + H2O = nicotinate beta-D-ribonucleotide + ADP + phosphate + diphosphate [RHEA:36163]

Sub-pathway: deamido-NAD(+) from nicotinate D-ribonucleotide
Step 1 of 1: nicotinate-nucleotide adenylyltransferase (EC 2.7.7.18); nicotinamide-nucleotide adenylyltransferase (EC 2.7.7.1). Genes: LOC106168766 (A0A1S3IYW3)
  nicotinate beta-D-ribonucleotide + ATP + H(+) = deamido-NAD(+) + diphosphate [RHEA:22860]
  beta-nicotinamide D-ribonucleotide + ATP + H(+) = diphosphate + NAD(+) [RHEA:21360]

Sub-pathway: NAD(+) from deamido-NAD(+) (L-Gln route)
Step 1 of 1: NAD(+) synthase (glutamine-hydrolyzing) (EC 6.3.5.1). Genes: LOC106177274 (A0A1S3JZK0)
  deamido-NAD(+) + L-glutamine + ATP + H2O = L-glutamate + AMP + diphosphate + NAD(+) + H(+) [RHEA:24384]

Sub-pathway: quinolinate from L-kynurenine
Step 1 of 3: kynurenine 3-monooxygenase (EC 1.14.13.9). Genes: LOC106173625 (A0A1S3JIN9)
  L-kynurenine + NADPH + O2 + H(+) = 3-hydroxy-L-kynurenine + NADP(+) + H2O [RHEA:20545]

Not placed at a step:
Other members. Genes: LOC106160343 (A0A1S3I3G2), LOC106177274 (A0A1S3JYT4)
